A KEGG organism pathway
Organism: Staphylococcus lutrae (Prokaryotes > Bacteria > Bacilli > Staphylococcus)
The steps and any description are KEGG's general ones. This genome's genes are matched to them by orthology.

[Reaction sequence 1]
1. Phosphoenolpyruvate + D-Erythrose 4-phosphate => 2-Dehydro-3-deoxy-D-arabino-heptonate 7-phosphate. Phosphoenolpyruvate + D-Erythrose 4-phosphate + H2O <=> 2-Dehydro-3-deoxy-D-arabino-heptonate 7-phosphate + Orthophosphate (R01826, EC 2.5.1.54). Catalysed by 3-deoxy-7-phosphoheptulonate synthase / chorismate mutase: B5P37_00970.
2. 2-Dehydro-3-deoxy-D-arabino-heptonate 7-phosphate => 3-Dehydroquinate. 2-Dehydro-3-deoxy-D-arabino-heptonate 7-phosphate <=> 3-Dehydroquinate + Orthophosphate (R03083, EC 4.2.3.4). Catalysed by 3-dehydroquinate synthase: B5P37_11390.
3. 3-Dehydroquinate <=> 3-Dehydroshikimate. 3-Dehydroquinate <=> 3-Dehydroshikimate + H2O (R03084, EC 4.2.1.10). Catalysed by 3-dehydroquinate dehydratase I: B5P37_08455.
4. 3-Dehydroshikimate <=> Shikimate. Shikimate + NADP+ <=> 3-Dehydroshikimate + NADPH + H+ (R02413, EC 1.1.1.25). Catalysed by shikimate dehydrogenase: B5P37_00335.
5. Shikimate => Shikimate 3-phosphate. ATP + Shikimate <=> ADP + Shikimate 3-phosphate (R02412, EC 2.7.1.71). Catalysed by shikimate kinase: B5P37_00015.
6. Shikimate 3-phosphate <=> 5-O-(1-Carboxyvinyl)-3-phosphoshikimate. Phosphoenolpyruvate + Shikimate 3-phosphate <=> Orthophosphate + 5-O-(1-Carboxyvinyl)-3-phosphoshikimate (R03460, EC 2.5.1.19). Catalysed by 3-phosphoshikimate 1-carboxyvinyltransferase: B5P37_11385.
7. 5-O-(1-Carboxyvinyl)-3-phosphoshikimate => Chorismate. 5-O-(1-Carboxyvinyl)-3-phosphoshikimate <=> Chorismate + Orthophosphate (R01714, EC 4.2.3.5). Catalysed by chorismate synthase: B5P37_11395.

[Reaction sequence 2]
1. Chorismate => Anthranilate. Chorismate + Ammonia <=> Anthranilate + Pyruvate + H2O (R00985, EC 4.1.3.27). Catalysed by anthranilate synthase component I: B5P37_04320; anthranilate synthase component II: B5P37_04315. Alternatively: Chorismate + L-Glutamine <=> Anthranilate + Pyruvate + L-Glutamate (R00986, EC 4.1.3.27). Catalysed by anthranilate synthase component I: B5P37_04320; anthranilate synthase component II: B5P37_04315.
2. Anthranilate <=> N-(5-Phospho-D-ribosyl)anthranilate. N-(5-Phospho-D-ribosyl)anthranilate + Diphosphate <=> Anthranilate + 5-Phospho-alpha-D-ribose 1-diphosphate (R01073, EC 2.4.2.18). Catalysed by anthranilate phosphoribosyltransferase: B5P37_04310.
3. N-(5-Phospho-D-ribosyl)anthranilate <=> 1-(2-Carboxyphenylamino)-1-deoxy-D-ribulose 5-phosphate (R03509, EC 5.3.1.24). Catalysed by phosphoribosylanthranilate isomerase: B5P37_04300.
4. 1-(2-Carboxyphenylamino)-1-deoxy-D-ribulose 5-phosphate <=> Indoleglycerol phosphate. 1-(2-Carboxyphenylamino)-1-deoxy-D-ribulose 5-phosphate <=> Indoleglycerol phosphate + CO2 + H2O (R03508, EC 4.1.1.48). Catalysed by indole-3-glycerol phosphate synthase: B5P37_04305.
5. Indoleglycerol phosphate <=> L-Tryptophan. L-Serine + Indoleglycerol phosphate <=> L-Tryptophan + D-Glyceraldehyde 3-phosphate + H2O (R02722, EC 4.2.1.20). Catalysed by tryptophan synthase alpha chain: B5P37_04290; tryptophan synthase beta chain: B5P37_04295.

[Reaction sequence 3]
1. Chorismate <=> Prephenate (R01715, EC 5.4.99.5). Catalysed by chorismate mutase: B5P37_00560; 3-deoxy-7-phosphoheptulonate synthase / chorismate mutase: B5P37_00970.
2. Prephenate => Phenylpyruvate. Prephenate <=> Phenylpyruvate + H2O + CO2 (R01373, EC 4.2.1.51). Catalysed by prephenate dehydratase: B5P37_02030.
3. Phenylpyruvate <=> L-Phenylalanine. L-Phenylalanine + 2-Oxoglutarate <=> Phenylpyruvate + L-Glutamate (R00694, EC 2.6.1.9). Catalysed by histidinol-phosphate aminotransferase: B5P37_04760, B5P37_08010.

[Further reactions]
3-(4-Hydroxyphenyl)pyruvate <=> L-Tyrosine. L-Tyrosine + 2-Oxoglutarate <=> 3-(4-Hydroxyphenyl)pyruvate + L-Glutamate (R00734, EC 2.6.1.9). Catalysed by histidinol-phosphate aminotransferase: B5P37_04760, B5P37_08010.
L-Arogenate => L-Phenylalanine. L-Arogenate <=> L-Phenylalanine + H2O + CO2 (R00691, EC 4.2.1.51). Catalysed by prephenate dehydratase: B5P37_02030.
Indoleglycerol phosphate <=> Indole. Indoleglycerol phosphate <=> Indole + D-Glyceraldehyde 3-phosphate (R02340, EC 4.2.1.20). Catalysed by tryptophan synthase alpha chain: B5P37_04290; tryptophan synthase beta chain: B5P37_04295.
Indole => L-Tryptophan. L-Serine + Indole <=> L-Tryptophan + H2O (R00674, EC 4.2.1.20). Catalysed by tryptophan synthase alpha chain: B5P37_04290; tryptophan synthase beta chain: B5P37_04295.

Name of this pathway: Phenylalanine, tyrosine and tryptophan biosynthesis - Staphylococcus lutrae
KEGG pathway slz00400
Class: Metabolism > Amino acid metabolism

[Modules complete in this genome]
Shikimate pathway, phosphoenolpyruvate + erythrose-4P => chorismate (M00022)
Tryptophan biosynthesis, chorismate => tryptophan (M00023)
